# Cell cycle organisation > DNA replication > preinitiation

Organism: Brassica napus
Source: MapMan bin assignment (PLAZA 5.0)

Cell cycle organisation > DNA replication > preinitiation > origin recognition complex (25):
- A10p02040
- A02p16560
- A09p40260
- A09p50040
- C02p49080
- A06p44660
- C04p10400
- C05p24110
- C09p60450
- C09p33790
- A09p29530
- A07p23240
- C07p31590
- C08p32440
- A09p50030
- A08p27580
- A10p22530
- A09p26680
- C08p22760
- C05p19510
- C06p24120
- A05p08400
- A02p31700
- A09p47150
- C06p11800

Cell cycle organisation > DNA replication > preinitiation > MCM replicative DNA helicase complex (25):
A02p29810, A03p31270, A03p44710, A03p45850, A04p31000, A05p01790, A06p46030, A06p47040, A08p06290, A09p01520, A09p02940, A10p07200, C02p45220, C02p47220, C03p38170, C03p55560, C03p57220, C04p02090, C04p68390, C06p01030, C07p27530, C07p29500, C08p07110, C09p01630, C09p03030

Cell cycle organisation > DNA replication > preinitiation > helicase auxiliary factor (CDT1) (9):
A03p17470, A04p05110, A04p05140, A05p14470, C03p20650, C04p19240, C04p37610, C04p37800, C04p60780

Cell cycle organisation > DNA replication > preinitiation > helicase loading factor (CDC6) (5):
- C03p31210
- A03p26150
- C04p21110
- A10p05840
- C05p05340

Cell cycle organisation > DNA replication > preinitiation > DNA topoisomerase (TOP1) (8):
A02p09740 C02p16280 A10p12550 C01p22790 A02p09750 C02p16270 A01p17970 C09p45690

Cell cycle organisation > DNA replication > preinitiation > DNA topoisomerase (TOP2) (2):
- C01p10550
- A01p09010

Cell cycle organisation > DNA replication > preinitiation > chromatin stabilizing factor (TSK) (2):
A05p30890, C05p46820

Identifier: 13.2.1
Parent bin: Cell cycle organisation > DNA replication
Child terms with annotated genes: Cell cycle organisation > DNA replication > preinitiation > origin recognition complex (25); Cell cycle organisation > DNA replication > preinitiation > MCM replicative DNA helicase complex (25); Cell cycle organisation > DNA replication > preinitiation > helicase auxiliary factor (CDT1) (9); Cell cycle organisation > DNA replication > preinitiation > helicase loading factor (CDC6) (5); Cell cycle organisation > DNA replication > preinitiation > DNA topoisomerase (TOP1) (8); Cell cycle organisation > DNA replication > preinitiation > DNA topoisomerase (TOP2) (2); Cell cycle organisation > DNA replication > preinitiation > chromatin stabilizing factor (TSK) (2)
